# RNA biosynthesis > transcriptional regulation > AP2/ERF  transcription factor superfamily

Organism: Sorghum bicolor
Source: MapMan bin assignment (PLAZA 5.0)

RNA biosynthesis > transcriptional regulation > AP2/ERF  transcription factor superfamily > transcription factor (ERF) (66):
- LOC110432194 (ethylene-responsive transcription factor ERF096-like)
- LOC110432817 (ethylene-responsive transcription factor 1-like)
- LOC110433046 (ethylene-responsive transcription factor RAP2-11-like)
- LOC110436144 (ethylene-responsive transcription factor 3-like)
- LOC8054837 (ethylene-responsive transcription factor ERF096)
- LOC8054872 (ethylene-responsive transcription factor ERF008)
- LOC8055241 (ethylene-responsive transcription factor 12)
- LOC8055639 (ethylene-responsive transcription factor ERF104)
- LOC8055956 (ethylene-responsive transcription factor 2)
- LOC8055957 (ethylene-responsive transcription factor 6)
- LOC8056800 (ethylene-responsive transcription factor ERF113)
- LOC8056804 (ethylene-responsive transcription factor LEP)
- LOC8057072 (ethylene-responsive transcription factor CRF4)
- LOC8058265 (ethylene-responsive transcription factor CRF1)
- LOC8059234 (ethylene-responsive transcription factor 1B)
- LOC8059300 (ethylene-responsive transcription factor ERF096)
- LOC8060355 (ethylene-responsive transcription factor ERF071)
- LOC8060591 (ethylene-responsive transcription factor ERF113)
- LOC8061366 (ethylene-responsive transcription factor 3)
- LOC8062383 (ethylene-responsive transcription factor ABR1)
- LOC8062574 (ethylene-responsive transcription factor 1B)
- LOC8063603 (ethylene-responsive transcription factor 15)
- LOC8063947 (ethylene-responsive transcription factor 4)
- LOC8064190 (ethylene-responsive transcription factor 8)
- LOC8064505 (uncharacterized LOC8064505)
- LOC8064688 (ethylene-responsive transcription factor ERF119)
- LOC8065075 (ethylene-responsive transcription factor WIN1)
- LOC8065407 (protein PPLZ02)
- LOC8065451 (ethylene-responsive transcription factor 1)
- LOC8069126 (formin-like protein 3)
- LOC8069701 (dehydration-responsive element-binding protein 2E)
- LOC8070251 (ethylene-responsive transcription factor ERF003)
- LOC8070592 (ethylene-responsive transcription factor ABI4)
- LOC8070848 (ethylene-responsive transcription factor ERF115)
- LOC8070859 (ethylene-responsive transcription factor CRF1)
- LOC8071653 (ethylene-responsive transcription factor WIN1)
- LOC8071716 (ethylene-responsive transcription factor ERF094)
- LOC8071890 (pathogenesis-related genes transcriptional activator PTI6)
- LOC8071942 (uncharacterized LOC8071942)
- LOC8072041 (ethylene-responsive transcription factor LEP)
- LOC8073624 (ethylene-responsive transcription factor ABR1)
- LOC8073968 (ethylene-responsive transcription factor 2)
- LOC8075586 (pathogenesis-related genes transcriptional activator PTI5)
- LOC8076241 (ethylene-responsive transcription factor 5)
- LOC8077053 (ethylene-responsive transcription factor 12)
- LOC8077164 (ethylene-responsive transcription factor ABR1)
- LOC8077658 (ethylene-responsive transcription factor 3)
- LOC8077884 (ethylene-responsive transcription factor RAP2-2)
- LOC8078410 (ethylene-responsive transcription factor RAP2-11)
- LOC8078523 (ethylene-responsive transcription factor ERF086)
- LOC8078546 (ethylene-responsive transcription factor RAP2-3)
- LOC8079193 (ethylene-responsive transcription factor ERF073)
- LOC8079479 (ethylene-responsive transcription factor CRF2)
- LOC8079868 (ethylene-responsive transcription factor ABI4)
- LOC8082008 (ethylene-responsive transcription factor 1)
- LOC8082391 (ethylene-responsive transcription factor 4)
- LOC8082696 (ethylene-responsive transcription factor 1)
- LOC8083013 (ethylene-responsive transcription factor ERF112)
- LOC8083217 (ethylene-responsive transcription factor ERF109)
- LOC8083349 (ethylene-responsive transcription factor ERF105)
- LOC8083350 (ethylene-responsive transcription factor ERF104)
- LOC8083540 (ethylene-responsive transcription factor ERF109)
- LOC8084644 (ethylene-responsive transcription factor ERF003)
- LOC8085472 (ethylene-responsive transcription factor ERF096)
- Sobic.002G069100
- Sobic.002G069400

RNA biosynthesis > transcriptional regulation > AP2/ERF  transcription factor superfamily > transcription factor (DREB) (35):
LOC8065368, LOC8066201, LOC8081902, LOC8066410, Sobic.001G378900, LOC8073957, LOC8061957, LOC8073804, LOC8073958, LOC8060408, LOC8056036, LOC8073956, LOC8068483, LOC8073540, LOC110432669, LOC8085554, LOC8083363, LOC8083364, LOC8074620, LOC8061805, LOC8055649, LOC8078047, LOC110429986, LOC8057160, LOC8080347,
LOC8054817, LOC8063150, LOC8076148, LOC8076973, LOC8077989, LOC8075101, LOC8080057, LOC8083365, LOC8064292, LOC8084327

RNA biosynthesis > transcriptional regulation > AP2/ERF  transcription factor superfamily > transcription factor (AP2) (25):
- LOC8056117 (AP2-like ethylene-responsive transcription factor BBM1)
- LOC8059683 (AP2-like ethylene-responsive transcription factor PLT1)
- LOC8068504 (AP2-like ethylene-responsive transcription factor AIL5)
- LOC8085254 (AP2-like ethylene-responsive transcription factor ANT)
- Sobic.001G392700
- LOC8069368 (AP2-like ethylene-responsive transcription factor AIL5)
- LOC8085075 (AP2-like ethylene-responsive transcription factor At2g41710)
- LOC110437035 (AP2-like ethylene-responsive transcription factor AIL1)
- LOC8082424 (AP2-like ethylene-responsive transcription factor At1g16060)
- LOC8068151 (ethylene-responsive transcription factor RAP2-7)
- LOC8077856 (AP2-like ethylene-responsive transcription factor AIL5)
- LOC8068769 (AP2-like ethylene-responsive transcription factor BBM2)
- LOC8078470 (floral homeotic protein APETALA 2)
- LOC110434646 (AP2-like ethylene-responsive transcription factor AIL1)
- LOC8055995 (AP2-like ethylene-responsive transcription factor At1g16060)
- Sobic.007G038300
- LOC8057377 (floral homeotic protein APETALA 2)
- LOC8084306 (AP2-like ethylene-responsive transcription factor ANT)
- LOC8061065 (AP2-like ethylene-responsive transcription factor PLT1)
- LOC8069258 (AP2-like ethylene-responsive transcription factor At1g79700)
- LOC8083962 (AP2-like ethylene-responsive transcription factor ANT)
- LOC8082026 (AP2-like ethylene-responsive transcription factor AIL5)
- LOC8079577 (AP2-like ethylene-responsive transcription factor TOE3)
- Sobic.010G015000
- Sobic.010G202700

RNA biosynthesis > transcriptional regulation > AP2/ERF  transcription factor superfamily > transcription factor (APD1) (1):
LOC110434874

RNA biosynthesis > transcriptional regulation > AP2/ERF  transcription factor superfamily > transcription factor (AP2-RAV) (3):
LOC8073331, LOC8063099, LOC8061113

Identifier: 15.5.7
Parent bin: RNA biosynthesis > transcriptional regulation
Child terms with annotated genes: RNA biosynthesis > transcriptional regulation > AP2/ERF  transcription factor superfamily > transcription factor (ERF) (66); RNA biosynthesis > transcriptional regulation > AP2/ERF  transcription factor superfamily > transcription factor (DREB) (35); RNA biosynthesis > transcriptional regulation > AP2/ERF  transcription factor superfamily > transcription factor (AP2) (25); RNA biosynthesis > transcriptional regulation > AP2/ERF  transcription factor superfamily > transcription factor (APD1) (1); RNA biosynthesis > transcriptional regulation > AP2/ERF  transcription factor superfamily > transcription factor (AP2-RAV) (3)
